C5-Branched dibasic acid metabolism - Picrophilus oshimae
KEGG pathway pto00660
Organism: Picrophilus oshimae (Prokaryotes > Archaea > Thermoplasmatota > Picrophilus)
Genes are placed on KEGG's reference pathway by orthology. The organism may not use every step.
Class: Metabolism > Carbohydrate metabolism

Reactions
* (R)-2-Methylmalate <=> 2-Methylmaleate. (R)-2-Methylmalate <=> 2-Methylmaleate + H2O (R03896, EC 4.2.1.35). Catalysed by 3-isopropylmalate/(R)-2-methylmalate dehydratase large subunit: PTO1464, PTO0912; 3-isopropylmalate/(R)-2-methylmalate dehydratase small subunit: PTO1465, PTO0911.
* 2-Methylmaleate <=> D-erythro-3-Methylmalate. 2-Methylmaleate + H2O <=> D-erythro-3-Methylmalate (R03898, EC 4.2.1.35). Catalysed by 3-isopropylmalate/(R)-2-methylmalate dehydratase large subunit: PTO1464, PTO0912; 3-isopropylmalate/(R)-2-methylmalate dehydratase small subunit: PTO1465, PTO0911.
* Pyruvate => (S)-2-Acetolactate. (S)-2-Acetolactate + CO2 <=> 2 Pyruvate (R00226, EC 2.2.1.6). Catalysed by acetolactate synthase I/II/III large subunit: PTO1075.
* Itaconate <=> Itaconyl-CoA. ATP + Itaconate + CoA <=> ADP + Orthophosphate + Itaconyl-CoA (R02404, EC 6.2.1.5). Catalysed by succinyl-CoA synthetase alpha subunit: PTO1002; succinyl-CoA synthetase beta subunit: PTO1003.
